Galactose metabolism in Paralysiella testudinis

Class: Carbohydrate metabolism. Proteins placed by automatic annotation (unreviewed entries).

Member: galactokinase (EC 2.7.1.6). Genes: galK (JQU52_11865, A0A892ZHT8)
  alpha-D-galactose + ATP = alpha-D-galactose 1-phosphate + ADP + H(+) [RHEA:13553]
Member: UDP-glucose--hexose-1-phosphate uridylyltransferase (EC 2.7.7.12). Genes: JQU52_11860 (A0A892ZI39)
  alpha-D-galactose 1-phosphate + UDP-alpha-D-glucose = alpha-D-glucose 1-phosphate + UDP-alpha-D-galactose [RHEA:13989]
Member: UDP-glucose 4-epimerase (EC 5.1.3.2). Genes: galE (JQU52_10465, A0A892ZDM2)
  UDP-alpha-D-glucose = UDP-alpha-D-galactose [RHEA:22168]
